Organism: Polytolypa hystricis UAMH7299. Proteins placed by automatic annotation (unreviewed entries).

Sub-pathway: myo-inositol from D-glucose 6-phosphate
Step 1 of 2: inositol-3-phosphate synthase (EC 5.5.1.4). Genes: AJ80_00631 (A0A2B7Z3B5)
  D-glucose 6-phosphate = 1D-myo-inositol 3-phosphate [RHEA:10716]
Step 2 of 2: inositol-phosphate phosphatase (EC 3.1.3.25). Genes: AJ80_02901 (A0A2B7YN05), AJ80_02608 (A0A2B7YPY7)
  a myo-inositol phosphate + H2O = myo-inositol + phosphate [RHEA:24056]

Pathway: myo-inositol biosynthesis (polyol metabolism) in Polytolypa hystricis UAMH7299.
